MapMan bin: Multi-process regulation > circadian clock system > light-dependent circadian clock regulator (XCT)
Species: Anthoceros agrestis
Database: MapMan bin assignment (PLAZA 5.0)
Identifier: 27.1.9
Parent bin: Multi-process regulation > circadian clock system

Genes assigned to this bin (1):
- AagrBONN_evm.TU.Sc2ySwM_344.4430
